RNA degradation - Pseudodesulfovibrio cashew
KEGG pathway psel03018
Organism: Pseudodesulfovibrio cashew (Prokaryotes > Bacteria > Thermodesulfobacteriota > Pseudodesulfovibrio)
Derived from the reference map by orthology, which does not show that the pathway is active here.
Class: Genetic Information Processing > Folding, sorting and degradation

The correct processing, quality control and turnover of cellular RNA molecules are critical to many aspects in the expression of genetic information. In eukaryotes, two major pathways of mRNA decay exist and both pathways are initiated by poly(A) shortening of the mRNA. In the 5' to 3' pathway, this is followed by decapping which then permits the 5' to 3' exonucleolytic degradation of transcripts. In the 3' to 5' pathway, the exosome, a large multisubunit complex, plays a key role. The exosome exists in archaeal cells, too. In bacteria, endoribonuclease E, a key enzyme involved in RNA decay and processing, organizes a protein complex called degradosome. RNase E or R interacts with the phosphate-dependent exoribonuclease polynucleotide phosphorylase, DEAD-box helicases, and additional factors in the RNA-degrading complex.

[Genes]
- GM415_05800: Rne/Rng family ribonuclease [K08300; EC 3.1.26.12]
- GM415_02860: phosphopyruvate hydratase [K01689; EC 4.2.1.11]
- pnp (GM415_16365): polyribonucleotide nucleotidyltransferase [K00962; EC 2.7.7.8]
- GM415_01865: DEAD/DEAH box helicase [K11927; EC 5.6.2.7]
- rnr (GM415_01140): ribonuclease R [K12573; EC 3.1.13.1]
- GM415_00585: DEAD/DEAH box helicase [K05592; EC 5.6.2.7]
- GM415_10315: DEAD/DEAH box helicase [K05592; EC 5.6.2.7]
- recQ (GM415_05785): DNA helicase RecQ [K03654; EC 5.6.2.4]
- GM415_10220: transcription termination factor Rho [K03628]
- rny (GM415_02755): ribonuclease Y [K18682; EC 3.1.-.-]
- GM415_12105: RNase J family beta-CASP ribonuclease [K12574; EC 3.1.-.-]
- GM415_12545: MBL fold metallo-hydrolase [K12574; EC 3.1.-.-]
- GM415_02810: ATP-dependent 6-phosphofructokinase [K00850; EC 2.7.1.11]
- GM415_05085: ATP-dependent 6-phosphofructokinase [K00850; EC 2.7.1.11]
- dnaK (GM415_16660): molecular chaperone DnaK [K04043]
- groL (GM415_02055): chaperonin GroEL [K04077; EC 5.6.1.7]
- groL (GM415_08605): chaperonin GroEL [K04077; EC 5.6.1.7]
- GM415_04370: HD domain-containing protein [K00970; EC 2.7.7.19]
